Organism: Mus musculus (translated from human by orthology)

Regulation collected from pathway and interaction resources:
- Raf1 (RAF proto-oncogene serine/threonine-protein kinase) acts on [this gene product] [BioGRID, HINT, HPRD, IntAct, Lit-BM-17, PhosphoPoint, SPIKE; PMID 7791872, 9867809, 10454553, 20361980, 7862125, 8756332, 9115221, 16189514]
- Rap1gds1 (Rap1 GTPase-GDP dissociation stimulator 1) activates [this gene product] [HINT, HPRD, InnateDB, Lit-BM-17, SIGNOR, SPIKE; PMID 11948427, 33961781, 20709748, 21242305, 16189514]
- Rapgef1 activates [this gene product] [CA1, Cui2007, DIP, KEGG, Wang; PMID 8524240, 9560161, 22081014]
- Rapgef3 (Rap guanine nucleotide exchange factor 3) activates [this gene product] [CA1, Cui2007, HINT, KEGG, SIGNOR, Wang; PMID 9853756, 10777494, 15856025]
- Prkaca (cAMP-dependent protein kinase catalytic subunit alpha) inhibits (majority of sources) or activates [this gene product] [CA1, Cui2007, HPRD, HPRD-phos, KEGG, PhosphoPoint, PhosphoSite, SIGNOR, Wang, iPTMnet, phosphoELM; PMID 8463283, 9867809]
- Rap1gap (Rap1 GTPase-activating protein 1) inhibits (majority of sources) or activates [this gene product] [CA1, Cui2007, KEGG, SIGNOR, Wang; PMID 15141215, 22173489]
- Rapgef4 (Rap guanine nucleotide exchange factor 4) activates [this gene product] [SIGNOR, Wang; PMID 10777494, 21478675]
- Rapgef6 activates [this gene product] [HPRD, KEGG; PMID 11524421, 12581858]
- Tsc2 inhibits [this gene product] [BioGRID, CA1; PMID 12147258, 7608212]
- Bmx (Cytoplasmic tyrosine-protein kinase BMX) acts on [this gene product] [HPRD, InnateDB, PhosphoPoint; PMID 15207703]
- Def6 activates [this gene product] [SIGNOR; PMID 26483383]
- Ntrk1 (High affinity nerve growth factor receptor) activates [this gene product] [HPRD, PhosphoPoint, Wang; PMID 11466412]
- Prkacb (cAMP-dependent protein kinase catalytic subunit beta) activates [this gene product] [NetworKIN, Wang; PMID 17570479]
- Rasgrp2 (RAS guanyl-releasing protein 2) activates [this gene product] [HPRD, KEGG, NetPath, SPIKE, Wang; PMID 14702343]
- Rasgrp3 activates [this gene product] [CA1, KEGG; PMID 10934204]
- Sipa1 inhibits (majority of sources) or activates [this gene product] [CA1, KEGG, Wang; PMID 12059963]
- Signalling regulators without a cited paper, each activates [this gene product]: Bdnf, Camkk2, Cbl, Cdh1, Crk, Crkl, Dab1, Dok4, Epor, Fgfr4, Frs2, Frs3, Gab2, Gdnf, Gfra1, Gm49368, Itgam, Itgb2, Jak2, Kidins220, Mapk7, Ngf, Ntrk2, Oxsr1, Pim1, Ptpn11, Ret, Stk16, Timp2, Yes1 [Wang]; Camk2a, Dock4, Prkci, Prkd3, Rasgrf2, Rasgrp1, Sipa1l1, Sipa1l2 [KEGG]; Map3k7 [PhosphoNetworks, Wang]; Prkx [HPRD, PhosphoSite, Wang, phosphoELM]
- Ar (Androgen receptor) regulates transcription of [this gene product] [HTRIdb; PMID 20610535]
- Esr1 (Estrogen receptor) regulates transcription of [this gene product] [HTRIdb; PMID 18414489]
- Foxp3 (Forkhead box protein P3) regulates transcription of [this gene product] [HTRIdb; PMID 20554955]
- Trim28 (Transcription intermediary factor 1-beta) regulates transcription of [this gene product] [PAZAR; PMID 17542650]
- Twist1 (Twist-related protein 1) represses transcription of [this gene product] [SIGNOR, TRRUST, DoRothEA confidence D; PMID 19051271]
- Twist2 represses transcription of [this gene product] [SIGNOR, TRRUST, DoRothEA confidence D; PMID 19051271]
- Phosphorylation at Ser180 by Prkaca [HPRD, KEA, PhosphoSite, SIGNOR, phosphoELM; PMID 9867809]; Prkx [HPRD, PhosphoSite, phosphoELM]
- Binding partners, no direction known: Bin1 [HPRD, InnateDB; PMID 15207703]; Eloa [HPRD, InnateDB; PMID 15207703]; Fadd [HPRD, InnateDB; PMID 15207703]; Faf1 [HPRD, InnateDB; PMID 15207703]; Fas [BioGRID, HPRD, InnateDB, Lit-BM-17; PMID 15207703, 25241761]; Hdac1 [HPRD, InnateDB; PMID 15207703]; Mtnr1a [HPRD, SPIKE; PMID 17215244, 17145710]; Pde6d [HINT, HPRD, InnateDB, Lit-BM-17, SPIKE; PMID 11786539, 11980706, 30257685, 16189514]; Rabac1 [HPRD, SPIKE; PMID 11335720, 16189514]; [this gene product] [HINT, HPRD, NetPath; PMID 10224125, 7791872, 14702343]

Target: Rap1a
Identifier: P62835
Protein name: Ras-related protein Rap-1A